Oxidative phosphorylation in Ferruginivarius sediminum

Class: Energy metabolism. Proteins placed by automatic annotation (unreviewed entries).

Member: cytochrome-c oxidase (EC 7.1.1.9). Genes: ccoN (DRB17_09545, A0A369TC27), ccoN (DRB17_11565, A0A369TCC5), ctaD (DRB17_03515, A0A369TDU0)
  4 Fe(II)-[cytochrome c] + O2 + 8 H(+)(in) = 4 Fe(III)-[cytochrome c] + 2 H2O + 4 H(+)(out) [RHEA:11436]
Other members. Genes: ccoP (DRB17_11580, A0A369T946), ccoP (DRB17_09530, A0A369T9Q9)
